A KEGG organism pathway
Organism: Paracoccus liaowanqingii (Prokaryotes > Bacteria > Alphaproteobacteria > Paracoccus)
The steps and any description are KEGG's general ones. This genome's genes are matched to them by orthology.
Only part of this genome's gene assignments is listed here.

Reaction sequence 1
Step 1: D-Fructose 6-phosphate => D-Glucosamine 6-phosphate. L-Glutamine + D-Fructose 6-phosphate <=> L-Glutamate + D-Glucosamine 6-phosphate (R00768, EC 2.6.1.16). Catalysed by glutamine---fructose-6-phosphate transaminase (isomerizing): glmS (E4191_11930), E4191_21485.
Step 2: D-Glucosamine 6-phosphate <=> alpha-D-Glucosamine 1-phosphate. alpha-D-Glucosamine 1-phosphate <=> D-Glucosamine 6-phosphate (R02060, EC 5.4.2.10). Catalysed by phosphoglucosamine mutase: E4191_05185.
Step 3: alpha-D-Glucosamine 1-phosphate => N-Acetyl-alpha-D-glucosamine 1-phosphate. Acetyl-CoA + alpha-D-Glucosamine 1-phosphate <=> CoA + N-Acetyl-alpha-D-glucosamine 1-phosphate (R05332, EC 2.3.1.157). Catalysed by bifunctional UDP-N-acetylglucosamine pyrophosphorylase / glucosamine-1-phosphate N-acetyltransferase: glmU (E4191_11925).
Step 4: N-Acetyl-alpha-D-glucosamine 1-phosphate => UDP-N-acetyl-alpha-D-glucosamine. UTP + N-Acetyl-alpha-D-glucosamine 1-phosphate <=> Diphosphate + UDP-N-acetyl-alpha-D-glucosamine (R00416, EC 2.7.7.23). Catalysed by bifunctional UDP-N-acetylglucosamine pyrophosphorylase / glucosamine-1-phosphate N-acetyltransferase: glmU.
Step 5: UDP-N-acetyl-alpha-D-glucosamine => UDP-N-acetyl-3-(1-carboxyvinyl)-D-glucosamine. Phosphoenolpyruvate + UDP-N-acetyl-alpha-D-glucosamine <=> UDP-N-acetyl-3-(1-carboxyvinyl)-D-glucosamine + Orthophosphate (R00660, EC 2.5.1.7). Catalysed by UDP-N-acetylglucosamine 1-carboxyvinyltransferase: murA (E4191_08670).
Step 6: UDP-N-acetyl-3-(1-carboxyvinyl)-D-glucosamine => UDP-N-acetylmuramate. UDP-N-acetylmuramate + NAD+ <=> UDP-N-acetyl-3-(1-carboxyvinyl)-D-glucosamine + NADH + H+ (R03191, EC 1.3.1.98). Catalysed by UDP-N-acetylmuramate dehydrogenase: murB (E4191_11410). Alternatively: UDP-N-acetylmuramate + NADP+ <=> UDP-N-acetyl-3-(1-carboxyvinyl)-D-glucosamine + NADPH + H+ (R03192, EC 1.3.1.98). Catalysed by UDP-N-acetylmuramate dehydrogenase: murB.

Reaction sequence 2
Step 1: D-Fructose 6-phosphate <=> D-Mannose 6-phosphate. D-Mannose 6-phosphate <=> D-Fructose 6-phosphate (R00772, EC 5.3.1.8). Catalysed by mannose-1-phosphate guanylyltransferase / mannose-6-phosphate isomerase: E4191_08255, E4191_22180.
Step 2: D-Mannose 6-phosphate <=> D-Mannose 1-phosphate (R01818, EC 5.4.2.8). Catalysed by phosphomannomutase: E4191_14635.
Step 3: D-Mannose 1-phosphate <=> GDP-mannose. GTP + D-Mannose 1-phosphate <=> Diphosphate + GDP-mannose (R00885, EC 2.7.7.13). Catalysed by mannose-1-phosphate guanylyltransferase / mannose-6-phosphate isomerase: E4191_08255, E4191_22180.

Reaction sequence 3
Step 1: UDP-glucose <=> UDP-alpha-D-galactose (R00291, EC 5.1.3.2). Catalysed by UDP-glucose 4-epimerase: galE (E4191_14745).
Step 2: UDP-alpha-D-galactose <=> UDP-alpha-D-galactofuranose (R00505, EC 5.4.99.9). Catalysed by UDP-galactopyranose mutase: E4191_14770.

Reaction sequence 4 (genes listed for only part of it)
Step 1: 1,6-Anhydro-N-acetyl-beta-muramate => N-Acetylmuramic acid 6-phosphate. ATP + 1,6-Anhydro-N-acetyl-beta-muramate + H2O <=> ADP + N-Acetylmuramic acid 6-phosphate (R12755, EC 2.7.1.170). Catalysed by anhydro-N-acetylmuramic acid kinase: E4191_07000.
Step 2: N-Acetylmuramic acid 6-phosphate => N-Acetylmuramate. Reaction R11785.
Step 3: N-Acetylmuramate => N-Acetylmuramic acid alpha-1-phosphate. N-Acetylmuramate + ATP <=> N-Acetylmuramic acid alpha-1-phosphate + ADP (R11024, EC 2.7.1.221). Catalysed by N-acetylmuramate 1-kinase: tsaE (E4191_15195).
Step 4: N-Acetylmuramic acid alpha-1-phosphate => UDP-N-acetylmuramate. N-Acetylmuramic acid alpha-1-phosphate + UTP <=> UDP-N-acetylmuramate + Diphosphate (R11025, EC 2.7.7.99). Catalysed by N-acetyl-alpha-D-muramate 1-phosphate uridylyltransferase: E4191_15190.

Reaction sequence 5 (genes listed for only part of it)
Step 1: alpha-D-Glucose => alpha-D-Glucose 6-phosphate. ATP + alpha-D-Glucose <=> ADP + alpha-D-Glucose 6-phosphate (R01786, EC 2.7.1.2). Catalysed by glucokinase: E4191_15090.
Step 2: alpha-D-Glucose 6-phosphate <=> D-Glucose 1-phosphate. Reaction R00959.
Step 3: D-Glucose 1-phosphate <=> UDP-glucose. UTP + D-Glucose 1-phosphate <=> Diphosphate + UDP-glucose (R00289, EC 2.7.7.9). Catalysed by UTP--glucose-1-phosphate uridylyltransferase: E4191_14740.

Reaction sequence 6 (genes listed for only part of it)
Step 1: UDP-glucose => UDP-glucuronate. UDP-glucose + H2O + 2 NAD+ <=> UDP-glucuronate + 2 NADH + 2 H+ (R00286, EC 1.1.1.22). Catalysed by UDPglucose 6-dehydrogenase: E4191_16695, E4191_21015.
Step 2: UDP-glucuronate => UDP-D-xylose. UDP-glucuronate <=> UDP-D-xylose + CO2 (R01384, EC 4.1.1.35). Catalysed by UDP-glucuronate decarboxylase: E4191_16795.
Step 3: UDP-D-xylose <=> UDP-L-arabinose. Reaction R01473.

Further reactions
* N-Acetyl-D-glucosamine 6-phosphate => D-Glucosamine 6-phosphate. N-Acetyl-D-glucosamine 6-phosphate + H2O <=> D-Glucosamine 6-phosphate + Acetate (R02059, EC 3.5.1.25). Catalysed by N-acetylglucosamine-6-phosphate deacetylase: nagA (E4191_21480).
* N-Acetyl-D-glucosamine => N-Acetyl-alpha-D-glucosamine 1-phosphate. N-Acetyl-D-glucosamine + ATP <=> N-Acetyl-alpha-D-glucosamine 1-phosphate + ADP (R08968, EC 2.7.1.162, 2.7.1.-). Catalysed by N-acetylmuramate 1-kinase: tsaE.
* D-Glucosamine => D-Glucosamine 6-phosphate. ATP + D-Glucosamine <=> ADP + D-Glucosamine 6-phosphate (R01961, EC 2.7.1.8). Catalysed by glucosamine kinase: E4191_21490.
* Chitobiose => N-Acetyl-D-glucosamine. Chitobiose + H2O <=> 2 N-Acetyl-D-glucosamine (R00022, EC 3.2.1.52). Catalysed by beta-N-acetylhexosaminidase: E4191_13445.
* alpha-D-Glucose 6-phosphate <=> beta-D-Fructose 6-phosphate (R02740, EC 5.3.1.9). Catalysed by glucose-6-phosphate isomerase: E4191_08610.
* alpha-D-Glucose 6-phosphate <=> D-Fructose 6-phosphate (R13199, EC 5.3.1.9). Catalysed by glucose-6-phosphate isomerase: E4191_08610.
* D-Glucose 1-phosphate <=> ADP-glucose. ATP + D-Glucose 1-phosphate <=> Diphosphate + ADP-glucose (R00948, EC 2.7.7.27). Catalysed by glucose-1-phosphate adenylyltransferase: glgC (E4191_01010), E4191_21715.
* UDP-glucose => UDP-6-sulfoquinovose. UDP-glucose + Sulfite <=> UDP-6-sulfoquinovose + H2O (R05775, EC 3.13.1.1). Catalysed by UDP-sulfoquinovose synthase: E4191_04815.
* 1,4-beta-D-Xylan => D-Xylose. D-Xylose + 1,4-beta-D-Xylan <=> 1,4-beta-D-Xylan + H2O (R01433, EC 3.2.1.37). Catalysed by xylan 1,4-beta-xylosidase: E4191_19835.
* UDP-L-arabinose <=> UDP-L-arabinofuranose (R09009, EC 5.4.99.9). Catalysed by UDP-galactopyranose mutase: E4191_14770.
* D-Mannose => D-Mannose 6-phosphate. Protein N(pi)-phospho-L-histidine + D-Mannose <=> Protein histidine + D-Mannose 6-phosphate (R02630, EC 2.7.1.191). Catalysed by mannose PTS system EIIA component: E4191_13205.
* D-Fructose => D-Fructose 6-phosphate. ATP + D-Fructose <=> ADP + D-Fructose 6-phosphate (R00760, EC 2.7.1.4). Catalysed by fructokinase: E4191_12565.

Name of this pathway: Amino sugar and nucleotide sugar metabolism - Paracoccus liaowanqingii
KEGG pathway plia00520
Class: Metabolism > Glycan biosynthesis and metabolism

Modules complete in this genome
* UDP-GlcNAc biosynthesis, prokaryotes, Fru-6P => UDP-GlcNAc (M00909)
* UDP-MurNAc biosynthesis, Fru-6P => UDP-MurNAc (M00995)
* UDP-Galf biosynthesis, UDP-Glc => UDP-Galf (M01004)
* GDP-Man biosynthesis, Fru-6P => GDP-Man (M01000)
